Peptidyl-diphthamide biosynthesis in Macaca mulatta

Class: Protein modification. Proteins placed by automatic annotation (unreviewed entries).

Member: diphthine--ammonia ligase (EC 6.3.1.14). Genes: DPH6 (F6XC69)
  diphthine-[translation elongation factor 2] + NH4(+) + ATP = diphthamide-[translation elongation factor 2] + AMP + diphosphate + H(+) [RHEA:19753]
Member: 2-(3-amino-3-carboxypropyl)histidine synthase (EC 2.5.1.108). Genes: DPH1 (F6XHU1)
  L-histidyl-[translation elongation factor 2] + S-adenosyl-L-methionine = 2-[(3S)-amino-3-carboxypropyl]-L-histidyl-[translation elongation factor 2] + S-methyl-5'-thioadenosine + H(+) [RHEA:36783]
Member: diphthine methyl ester synthase (EC 2.1.1.314). Genes: DPH5 (F6S1G5)
  2-[(3S)-amino-3-carboxypropyl]-L-histidyl-[translation elongation factor 2] + 4 S-adenosyl-L-methionine = diphthine methyl ester-[translation elongation factor 2] + 4 S-adenosyl-L-homocysteine + 3 H(+) [RHEA:42652]
Other members. Genes: DPH2 (G7MGM0), DPH6 (A0A5F8AT55), DPH5 (A0A5F8AU52)
